One subsystem of EMBL GEMs Anaerobranca californiensis DSM 14826, a genome-scale metabolic model of Anaerobranca californiensis DSM 14826: 4 reactions.
The model file names no subsystems; reactions are grouped by the subsystem or pathway that their identifiers have in BiGG, VMH, KEGG or MetaCyc, so a group may be only a fragment of its pathway.

reaction | equation | compartment | EC | gene rule | PMID
FAO10 | ATP + 9 CoA + 7 FAD + 8 H2O + 8 NAD+ + Octadecenoate (n-C18:1) → 9 Acetyl-CoA + AMP + 7 FADH2 + 8 H+ + 8 NADH + Diphosphate | cytosol | - | - | -
PLIPA1E160 | H2O + Phosphatidylethanolamine (dihexadecanoyl, n-C16:0) → 2-Acyl-sn-glycero-3-phosphoethanolamine (n-C16:0) + H+ + Hexadecanoate (n-C16:0) | cytosol | 3.1.1.32 | - | -
PLIPA1E180 | H2O + Phosphatidylethanolamine (dioctadecanoyl, n-C18:0) → 2-Acyl-sn-glycero-3-phosphoethanolamine (n-C18:0) + H+ + Octadecanoate (n-C18:0) | cytosol | 3.1.1.32 | - | -
Fatty acid oxidation (octadecanoate) | ATP + 9 CoA + 8 FAD + 8 H2O + 8 NAD+ + Octadecanoate (n-C18:0) → 9 Acetyl-CoA + AMP + 8 FADH2 + 8 H+ + 8 NADH + Diphosphate | cytosol | - | - | -

Subsystem: Fatty Acid Metabolism